A KEGG organism pathway
Organism: Maribacter hydrothermalis (Prokaryotes > Bacteria > Bacteroidota > Maribacter)
Projected from a reference pathway through KEGG orthologs, so not all of it need apply to this organism.

## Reaction sequence 1
1. L-Methionine => S-Adenosyl-L-methionine. Orthophosphate + Diphosphate + S-Adenosyl-L-methionine <=> ATP + L-Methionine + H2O (R00177, EC 2.5.1.6). Catalysed by S-adenosylmethionine synthetase: BTR34_04475.
2. S-Adenosyl-L-methionine => S-Adenosyl-L-homocysteine. S-Adenosyl-L-methionine + DNA cytosine <=> S-Adenosyl-L-homocysteine + 5-Methylcytosine in DNA (R04858, EC 2.1.1.37). Catalysed by DNA (cytosine-5)-methyltransferase 1: BTR34_08225, BTR34_17785.
3. S-Adenosyl-L-homocysteine => L-Homocysteine. S-Adenosyl-L-homocysteine + H2O <=> Adenosine + L-Homocysteine (R00192, EC 3.13.2.1). Catalysed by adenosylhomocysteinase: BTR34_06820.
4. L-Serine + L-Homocysteine => L-Cystathionine. L-Serine + L-Homocysteine <=> L-Cystathionine + H2O (R01290, EC 4.2.1.22). Catalysed by cystathionine beta-synthase: BTR34_17215, BTR34_15140.

## Reaction sequence 2 (genes listed for only part of it)
1. L-Aspartate => 4-Phospho-L-aspartate. ATP + L-Aspartate <=> ADP + 4-Phospho-L-aspartate (R00480, EC 2.7.2.4). Catalysed by aspartate kinase: BTR34_10105; bifunctional aspartokinase / homoserine dehydrogenase 1: BTR34_02470, BTR34_04445.
2. 4-Phospho-L-aspartate => L-Aspartate 4-semialdehyde. L-Aspartate 4-semialdehyde + Orthophosphate + NADP+ <=> 4-Phospho-L-aspartate + NADPH + H+ (R02291, EC 1.2.1.11). Catalysed by aspartate-semialdehyde dehydrogenase: BTR34_07815.
3. L-Aspartate 4-semialdehyde <=> L-Homoserine. L-Homoserine + NAD+ <=> L-Aspartate 4-semialdehyde + NADH + H+ (R01773, EC 1.1.1.3). Catalysed by bifunctional aspartokinase / homoserine dehydrogenase 1: BTR34_02470, BTR34_04445. Alternatively: L-Homoserine + NADP+ <=> L-Aspartate 4-semialdehyde + NADPH + H+ (R01775, EC 1.1.1.3). Catalysed by bifunctional aspartokinase / homoserine dehydrogenase 1: BTR34_02470, BTR34_04445.
4. L-Homoserine <=> O-Succinyl-L-homoserine. Reaction R01777. No gene is listed for this step.
5. O-Succinyl-L-homoserine => L-Cystathionine. Reaction R03260. No gene is listed for this step.
6. From the product of step 3: L-Homoserine => O-Phospho-L-homoserine. ATP + L-Homoserine <=> ADP + O-Phospho-L-homoserine (R01771, EC 2.7.1.39). Catalysed by homoserine kinase: BTR34_02475.
7. O-Phospho-L-homoserine => L-Cystathionine. Reaction R13363. No gene is listed for this step.
8. L-Cystathionine => L-Homocysteine. Reaction R01286. No gene is listed for this step.
9. L-Homocysteine => L-Methionine. 5-Methyltetrahydrofolate + L-Homocysteine <=> Tetrahydrofolate + L-Methionine (R00946, EC 2.1.1.13). Catalysed by 5-methyltetrahydrofolate--homocysteine methyltransferase: BTR34_04390, BTR34_04395.

## Further reactions
  5-Methylthio-D-ribose => S-Methyl-5-thio-D-ribose 1-phosphate. ATP + 5-Methylthio-D-ribose <=> ADP + S-Methyl-5-thio-D-ribose 1-phosphate (R04143, EC 2.7.1.100). Catalysed by 5-methylthioribose kinase: BTR34_05995.
  L-Cystathionine <=> L-Cysteine. L-Cystathionine + H2O <=> L-Cysteine + Ammonia + 2-Oxobutanoate (R01001, EC 4.4.1.1). Catalysed by cystathionine gamma-lyase: BTR34_07235; cystathionine gamma-lyase / homocysteine desulfhydrase: BTR34_16640.
  L-Serine <=> O-Acetyl-L-serine. L-Serine + Acetyl-CoA <=> O-Acetyl-L-serine + CoA (R00586, EC 2.3.1.30). Catalysed by serine O-acetyltransferase: BTR34_17105.
  L-Methionine => Methanethiol. L-Methionine + H2O <=> Methanethiol + Ammonia + 2-Oxobutanoate (R00654, EC 4.4.1.11). Catalysed by methionine-gamma-lyase: BTR34_15585.
  Methanethiol => L-Methionine. O-Acetyl-L-homoserine + Methanethiol <=> L-Methionine + Acetate (R00651, EC 2.5.1.49). Catalysed by O-acetylhomoserine (thiol)-lyase: BTR34_04450.
  O-Acetyl-L-homoserine => L-Homocysteine. O-Acetyl-L-homoserine + Hydrogen sulfide <=> L-Homocysteine + Acetate (R01287, EC 2.5.1.49). Catalysed by O-acetylhomoserine (thiol)-lyase: BTR34_04450.
  O-Acetyl-L-homoserine => L-Homocysteine. O-Acetyl-L-homoserine + Thiosulfate + Thioredoxin + H+ <=> L-Homocysteine + Sulfite + Thioredoxin disulfide + Acetate (R02026). Catalysed by O-acetylhomoserine (thiol)-lyase: BTR34_04450.
  2-Oxobutanoate <=> (S)-2-Aminobutanoate. (S)-2-Aminobutanoate + 2-Oxoglutarate <=> 2-Oxobutanoate + L-Glutamate (R10991, EC 2.6.1.42). Catalysed by branched-chain amino acid aminotransferase: BTR34_16115, BTR34_13120, BTR34_16495.
  O-Succinyl-L-homoserine => L-Homocysteine. O-Succinyl-L-homoserine + Hydrogen sulfide <=> L-Homocysteine + Succinate (R01288, EC 2.5.1.-). Catalysed by O-succinylhomoserine sulfhydrylase: BTR34_04440.
  L-Cysteine <=> Pyruvate. L-Cysteine + H2O <=> Hydrogen sulfide + Pyruvate + Ammonia (R00782, EC 4.4.1.1). Catalysed by cystathionine gamma-lyase: BTR34_07235; cystathionine gamma-lyase / homocysteine desulfhydrase: BTR34_16640.
  3-Sulfino-L-alanine => 3-Sulfinylpyruvate. 3-Sulfino-L-alanine + 2-Oxoglutarate <=> 3-Sulfinylpyruvate + L-Glutamate (R02619, EC 2.6.1.1). Catalysed by aspartate aminotransferase: BTR34_03635, BTR34_03935.
  L-Cysteine <=> Mercaptopyruvate. L-Cysteine + 2-Oxoglutarate <=> Mercaptopyruvate + Glutamate (R00896, EC 2.6.1.1). Catalysed by aspartate aminotransferase: BTR34_03635, BTR34_03935.
  L-Cysteate <=> 3-Sulfopyruvate. L-Cysteate + 2-Oxoglutarate <=> 3-Sulfopyruvate + L-Glutamate (R02433, EC 2.6.1.1). Catalysed by aspartate aminotransferase: BTR34_03635, BTR34_03935.
  L-Cystine => Thiocysteine. L-Cystine + H2O <=> Pyruvate + Ammonia + Thiocysteine (R02408, EC 4.4.1.1). Catalysed by cystathionine gamma-lyase: BTR34_07235; cystathionine gamma-lyase / homocysteine desulfhydrase: BTR34_16640.
  L-Serine => Dehydroalanine. L-Serine <=> Dehydroalanine + H2O (R00590, EC 4.3.1.17). Catalysed by L-serine dehydratase: BTR34_14955.
  O-Phospho-L-serine <=> 3-Phosphonooxypyruvate. O-Phospho-L-serine + 2-Oxoglutarate <=> 3-Phosphonooxypyruvate + L-Glutamate (R04173, EC 2.6.1.52). Catalysed by phosphoserine aminotransferase: BTR34_16755.
  3-Phosphonooxypyruvate <=> 3-Phospho-D-glycerate. 3-Phospho-D-glycerate + NAD+ <=> 3-Phosphonooxypyruvate + NADH + H+ (R01513, EC 1.1.1.95). Catalysed by D-3-phosphoglycerate dehydrogenase / 2-oxoglutarate reductase: BTR34_00175, BTR34_09950, BTR34_10145, BTR34_16750.
  1-Aminocyclopropane-1-carboxylate => 2-Oxobutanoate. 1-Aminocyclopropane-1-carboxylate + H2O <=> 2-Oxobutanoate + Ammonia (R00997, EC 3.5.99.7). Catalysed by 1-aminocyclopropane-1-carboxylate deaminase: BTR34_04925.
  O-Acetyl-L-serine => S-Sulfo-L-cysteine. O-Acetyl-L-serine + Thiosulfate <=> S-Sulfo-L-cysteine + Acetate (R03132, EC 2.5.1.144). Catalysed by S-sulfo-L-cysteine synthase (O-acetyl-L-serine-dependent): BTR34_17100.
  L-Methionine S-oxide => L-Methionine. L-Methionine + Thioredoxin disulfide + H2O <=> L-Methionine S-oxide + Thioredoxin (R02025, EC 1.8.4.14). Catalysed by L-methionine (R)-S-oxide reductase: BTR34_05855.
  (2R)-3-Sulfolactate <=> 3-Sulfopyruvate. (2R)-3-Sulfolactate + NAD+ <=> 3-Sulfopyruvate + NADH + H+ (R07136, EC 1.1.1.37). Catalysed by malate dehydrogenase: BTR34_12535.

This pathway is Cysteine and methionine metabolism - Maribacter hydrothermalis.
KEGG pathway mart00270
Class: Metabolism > Amino acid metabolism

Cysteine and methionine are sulfur-containing amino acids. Cysteine is synthesized from serine through different pathways in different organism groups. In bacteria and plants, cysteine is converted from serine (via acetylserine) by transfer of hydrogen sulfide. In animals, methionine-derived homocysteine is used as sulfur source and its condensation product with serine (cystathionine) is converted to cysteine. Cysteine is metabolized to pyruvate in multiple routes. Methionine is an essential amino acid, which animals cannot synthesize. In bacteria and plants, methionine is synthesized from aspartate. S-Adenosylmethionine (SAM), synthesized from methionine and ATP, is a methyl group donor in many important transfer reactions including DNA methylation for regulation of gene expression. SAM may also be used to regenerate methionine in the methionine salvage pathway.

## Modules complete in this genome
  Methionine degradation (M00035)
  Cysteine biosynthesis, homocysteine + serine => cysteine (M00338)
